A KEGG organism pathway
Organism: Cotesia glomerata (Eukaryotes > Animals > Insects > Hymenoptera)
The steps and any description are KEGG's general ones. This genome's genes are matched to them by orthology.
Only part of this genome's gene assignments is listed here.

Reaction sequence 1 (genes listed for only part of it)
(1) L-Lysine => N6-(L-1,3-Dicarboxypropyl)-L-lysine. N6-(L-1,3-Dicarboxypropyl)-L-lysine + NADP+ + H2O <=> L-Lysine + 2-Oxoglutarate + NADPH + H+ (R00716, EC 1.5.1.8). Catalysed by alpha-aminoadipic semialdehyde synthase: LKRSDH (123274549).
(2) N6-(L-1,3-Dicarboxypropyl)-L-lysine <=> L-2-Aminoadipate 6-semialdehyde. N6-(L-1,3-Dicarboxypropyl)-L-lysine + NAD+ + H2O <=> L-Glutamate + L-2-Aminoadipate 6-semialdehyde + NADH + H+ (R02313, EC 1.5.1.9). Catalysed by alpha-aminoadipic semialdehyde synthase: LKRSDH.
(3) L-2-Aminoadipate 6-semialdehyde => L-2-Aminoadipate. L-2-Aminoadipate 6-semialdehyde + NAD+ + H2O <=> L-2-Aminoadipate + NADH + H+ (R03102, EC 1.2.1.31). Catalysed by aldehyde dehydrogenase family 7 member A1: Aldh7A1 (123266177). Alternatively: L-2-Aminoadipate 6-semialdehyde + NADP+ + H2O <=> L-2-Aminoadipate + NADPH + H+ (R03103, EC 1.2.1.31). Catalysed by aldehyde dehydrogenase family 7 member A1: Aldh7A1.
(4) L-2-Aminoadipate <=> 2-Oxoadipate. Reaction R01939.
(5) 2-Oxoadipate + Enzyme N6-(lipoyl)lysine => [Dihydrolipoyllysine-residue succinyltransferase] S-glutaryldihydrolipoyllysine. 2-Oxoadipate + Enzyme N6-(lipoyl)lysine <=> [Dihydrolipoyllysine-residue succinyltransferase] S-glutaryldihydrolipoyllysine + CO2 (R01940, EC 1.2.4.-). Catalysed by 2-oxoadipate dehydrogenase E1 component: 123262882. Alternatively: 2-Oxoadipate + Thiamin diphosphate <=> 4-Carboxy-1-hydroxybutyryl-ThPP + CO2 (R13166, EC 1.2.4.-). Catalysed by 2-oxoadipate dehydrogenase E1 component: 123262882. Then: 4-Carboxy-1-hydroxybutyryl-ThPP + Enzyme N6-(lipoyl)lysine <=> [Dihydrolipoyllysine-residue succinyltransferase] S-glutaryldihydrolipoyllysine + Thiamin diphosphate (R13167, EC 1.2.4.-). Catalysed by 2-oxoadipate dehydrogenase E1 component: 123262882.
(6) [Dihydrolipoyllysine-residue succinyltransferase] S-glutaryldihydrolipoyllysine => Glutaryl-CoA. Glutaryl-CoA + Enzyme N6-(dihydrolipoyl)lysine <=> CoA + [Dihydrolipoyllysine-residue succinyltransferase] S-glutaryldihydrolipoyllysine (R02571, EC 2.3.1.61). Catalysed by 2-oxoglutarate dehydrogenase E2 component (dihydrolipoamide succinyltransferase): 123274611.
* Alternative to steps 5-6: 2-Oxoadipate => Glutaryl-CoA. 2-Oxoadipate + CoA + NAD+ <=> Glutaryl-CoA + CO2 + NADH + H+ (R01933, EC 1.2.1.-). Catalysed by dihydrolipoyl dehydrogenase: 123260378; 2-oxoglutarate dehydrogenase E2 component (dihydrolipoamide succinyltransferase): 123274611; 2-oxoadipate dehydrogenase E1 component: 123262882.
(7) New starting compound: Enzyme N6-(dihydrolipoyl)lysine => Enzyme N6-(lipoyl)lysine. Enzyme N6-(dihydrolipoyl)lysine + NAD+ <=> Enzyme N6-(lipoyl)lysine + NADH + H+ (R07618, EC 1.8.1.4). Catalysed by dihydrolipoyl dehydrogenase: 123260378.
(8) From the product of step 6: Glutaryl-CoA => Crotonoyl-CoA. Glutaryl-CoA + Electron-transferring flavoprotein <=> Crotonoyl-CoA + Reduced electron-transferring flavoprotein + CO2 (R02488, EC 1.3.8.6). Catalysed by glutaryl-CoA dehydrogenase: 123261166.
(9) Crotonoyl-CoA => (S)-3-Hydroxybutanoyl-CoA. (S)-3-Hydroxybutanoyl-CoA <=> Crotonoyl-CoA + H2O (R03026, EC 4.2.1.17). Catalysed by enoyl-CoA hydratase: Echs1 (123260632); enoyl-CoA hydratase / long-chain 3-hydroxyacyl-CoA dehydrogenase: Mtpalpha (123273695).
(10) (S)-3-Hydroxybutanoyl-CoA <=> Acetoacetyl-CoA. Reaction R01975.

Further reactions
* Acetoacetyl-CoA => Acetyl-CoA. 2 Acetyl-CoA <=> CoA + Acetoacetyl-CoA (R00238, EC 2.3.1.9). Catalysed by acetyl-CoA C-acetyltransferase: Acat2 (123269396), Acat1 (123269823).
* Protein lysine => Procollagen 5-hydroxy-L-lysine. Protein lysine + 2-Oxoglutarate + Oxygen <=> Procollagen 5-hydroxy-L-lysine + Succinate + CO2 (R03376, EC 1.14.11.4). Catalysed by procollagen-lysine,2-oxoglutarate 5-dioxygenase, invertebrate: Plod (123274399).
* Procollagen 5-hydroxy-L-lysine => 5-(D-Galactosyloxy)-L-lysine-procollagen. UDP-alpha-D-galactose + Procollagen 5-hydroxy-L-lysine <=> UDP + 5-(D-Galactosyloxy)-L-lysine-procollagen (R03380, EC 2.4.1.50). Catalysed by collagen beta-1,O-galactosyltransferase: 123266834.
* L-Hydroxylysine => 5-Phosphooxy-L-lysine. GTP + L-Hydroxylysine <=> GDP + 5-Phosphooxy-L-lysine (R03378, EC 2.7.1.81). Catalysed by hydroxylysine kinase: 123269964.
* Protein lysine => Protein N6-methyl-L-lysine. Protein lysine + S-Adenosyl-L-methionine <=> Protein N6-methyl-L-lysine + S-Adenosyl-L-homocysteine (R03875, EC 2.1.1.354, 2.1.1.355, 2.1.1.356, 2.1.1.357, 2.1.1.359, 2.1.1.360, 2.1.1.367, 2.1.1.60). Catalysed by [histone H3]-lysine9 N-methyltransferase (ecotropic virus integration site 1 protein): 123272549; [histone H3]-lysine4 N-trimethyltransferase ASH1L: ash1 (123259668); [histone H3]-lysine4 N-trimethyltransferase MLL3: 123264872; [histone H3]-lysine4 N-trimethyltransferase MLL5: upSET (123260460); [histone H3]-lysine9 N-trimethyltransferase SUV39H: Su(var)3-9 (123273974); [histone H3]-lysine9 N-trimethyltransferase EHMT: G9a (123272480); [histone H3]-lysine4 N-trimethyltransferase SETD1: Set1 (123271545); [histone H3]-lysine36 N-trimethyltransferase: Set2 (123272973); [histone H3]-lysine4/36 N-trimethyltransferase SMYD: Smyd3 (123260279); [histone H3]-lysine79 N-trimethyltransferase: gpp (123259854); [histone H3]-lysine27 N-trimethyltransferase EZH2: E(z) (123262913); [histone H3]-lysine36 N-dimethyltransferase SETMAR: 123260284; [histone H3]-lysine4 N-trimethyltransferase MLL4: 123274806; calmodulin-lysine N-methyltransferase: 123275147.
* Protein N6-methyl-L-lysine => Protein N6,N6-dimethyl-L-lysine. S-Adenosyl-L-methionine + Protein N6-methyl-L-lysine <=> S-Adenosyl-L-homocysteine + Protein N6,N6-dimethyl-L-lysine (R04866, EC 2.1.1.354, 2.1.1.355, 2.1.1.356, 2.1.1.357, 2.1.1.359, 2.1.1.360, 2.1.1.362, 2.1.1.60). Catalysed by [histone H3]-lysine4 N-trimethyltransferase ASH1L: ash1; [histone H3]-lysine4 N-trimethyltransferase MLL3: 123264872; [histone H3]-lysine4 N-trimethyltransferase MLL5: upSET; [histone H3]-lysine9 N-trimethyltransferase SUV39H: Su(var)3-9; [histone H3]-lysine9 N-trimethyltransferase EHMT: G9a; [histone H3]-lysine4 N-trimethyltransferase SETD1: Set1; [histone H3]-lysine36 N-trimethyltransferase: Set2; [histone H3]-lysine4/36 N-trimethyltransferase SMYD: Smyd3; [histone H3]-lysine79 N-trimethyltransferase: gpp; [histone H4]-N-methyl-L-lysine20 N-methyltransferase: Hmt4-20 (123262315); [histone H3]-lysine27 N-trimethyltransferase EZH2: E(z); [histone H3]-lysine36 N-dimethyltransferase SETMAR: 123260284; [histone H3]-lysine4 N-trimethyltransferase MLL4: 123274806; calmodulin-lysine N-methyltransferase: 123275147.
* Protein N6,N6-dimethyl-L-lysine => Protein N6,N6,N6-trimethyl-L-lysine. S-Adenosyl-L-methionine + Protein N6,N6-dimethyl-L-lysine <=> S-Adenosyl-L-homocysteine + Protein N6,N6,N6-trimethyl-L-lysine (R04867, EC 2.1.1.354, 2.1.1.355, 2.1.1.356, 2.1.1.359, 2.1.1.360, 2.1.1.366, 2.1.1.60). Catalysed by [histone H3]-lysine4 N-trimethyltransferase ASH1L: ash1; [histone H3]-lysine4 N-trimethyltransferase MLL3: 123264872; [histone H3]-lysine4 N-trimethyltransferase MLL5: upSET; [histone H3]-lysine9 N-trimethyltransferase SUV39H: Su(var)3-9; [histone H3]-lysine9 N-trimethyltransferase EHMT: G9a; [histone H3]-N6,N6-dimethyl-lysine9 N-methyltransferase: egg (123274316); [histone H3]-lysine4 N-trimethyltransferase SETD1: Set1; [histone H3]-lysine36 N-trimethyltransferase: Set2; [histone H3]-lysine4/36 N-trimethyltransferase SMYD: Smyd3; [histone H3]-lysine79 N-trimethyltransferase: gpp; [histone H3]-lysine27 N-trimethyltransferase EZH2: E(z); [histone H3]-lysine4 N-trimethyltransferase MLL4: 123274806; calmodulin-lysine N-methyltransferase: 123275147.
* 4-Trimethylammoniobutanal => 4-Trimethylammoniobutanoate. 4-Trimethylammoniobutanal + NAD+ + H2O <=> 4-Trimethylammoniobutanoate + NADH + H+ (R03283, EC 1.2.1.3). Catalysed by aldehyde dehydrogenase (NAD+): Aldh (123258575), 123261675, 123261676, 123261677, 123261678; aldehyde dehydrogenase family 7 member A1: Aldh7A1.

Name of this pathway: Lysine degradation - Cotesia glomerata
KEGG pathway cglo00310
Class: Metabolism > Amino acid metabolism
